Photosynthesis > photophosphorylation > linear electron flow > ferredoxin-NADP reductase (FNR) activity > FNR-regulatory protein (LIR1)
Ananas comosus, MapMan bin assignment (PLAZA 5.0)

Identifier: 1.1.5.2.3
Parent bin: Photosynthesis > photophosphorylation > linear electron flow > ferredoxin-NADP reductase (FNR) activity

Genes assigned to this bin (1):
- LOC109710055 (light-regulated protein)
